EMBL GEMs Aeromonas simiae CIP 107798, a genome-scale metabolic model of Aeromonas simiae CIP 107798: subsystems with one or two reactions
The model file names no subsystems; reactions are grouped by the subsystem or pathway that their identifiers have in BiGG, VMH, KEGG or MetaCyc, so a group may be only a fragment of its pathway.

Benzoate degradation
- CoA + 3-Oxoadipyl-CoA -> Acetyl-CoA + Succinyl-CoA in the cytosol. 3-oxoadipyl-CoA thiolase (EC 2.3.1.174), no gene assigned.

Lipids
- Acetyl-CoA + Dodecanoyl CoA n C120CoA <-> 3-Oxotetradecanoyl-CoA + CoA in the cytosol. Acetyl CoA C acyltransferase  dodecanoyl CoA, no gene assigned.
- NAD+ + Dodecanoyl CoA n C120CoA <-> H+ + NADH + Trans Dodec 2 enoyl CoA in the cytosol. Acyl CoA dehydrogenase  dodecanoyl CoA, encoded by WP_042045155.1.

Fatty Acid Degradation
- Crotonoyl-CoA + H+ + NADH -> Butanoyl-CoA + NAD+ in the cytosol. Acyl-CoA dehydrogenase (butanoyl-CoA) (EC 1.3.99.2), encoded by WP_042045155.1.
- H+ + Trans-Hex-2-enoyl-CoA + NADH -> Hexanoyl-CoA (n-C6:0CoA) + NAD+ in the cytosol. Acyl-CoA dehydrogenase (hexanoyl-CoA) (EC 1.3.1.44), encoded by WP_042044737.1 or WP_042045155.1.

Vitamins and Cofactor Biosynthesis
- CoA + H2O -> 2 H+ + Pantetheine 4'-phosphate + Adenosine 3',5'-bisphosphate in the cytosol. Acyl Carrier Protein Synthase (EC 3.6.1.-), encoded by WP_042048167.1.

Propanoate metabolism
- ATP + CoA + Propionate (n-C3:0) -> AMP + Propanoyl-CoA + Diphosphate in the cytosol. Acetyl-CoA synthase (propionate) (EC 6.2.1.17), encoded by WP_042045858.1.

Thiamine metabolism
- 5-amino-1-(5-phospho-D-ribosyl)imidazole + 2 H+ -> 4-Amino-5-hydroxymethyl-2-methylpyrimidine + Glycolaldehyde + Phosphate in the cytosol. 4 amino 5 hydroxymethyl 2 methylpyrimidine synthetase, no gene assigned.

Purine metabolism (De novo)
- 5-amino-1-(5-phospho-D-ribosyl)imidazole + ATP + CO2 + H2O -> 5-amino-1-(5-phospho-D-ribosyl)imidazole-4-carboxylate + ADP + 2 H+ + Phosphate in the cytosol. Phosphoribosylaminoimidazole carboxylase  ATP dependent, encoded by WP_042047258.1 and WP_042047260.1.

IMP Biosynthesis
- 5-amino-1-(5-phospho-D-ribosyl)imidazole + CO2 <-> 5-amino-1-(5-phospho-D-ribosyl)imidazole-4-carboxylate + H+ in the cytosol. Phosphoribosylaminoimidazole carboxylase (EC 4.1.1.21), encoded by WP_042047258.1 and WP_042047260.1.

Glycerolipid metabolism
- D-Glyceraldehyde + H+ + NADPH -> Glycerol + NADP+ in the cytosol. Alcohol dehydrogenase  glycerol  NADP (EC 1.1.1.72), encoded by WP_042047356.1.
- D-Glyceraldehyde + H2O + NAD+ -> (R)-Glycerate + 2 H+ + NADH in the cytosol. D-Glyceraldehyde dehydrogenase (EC 1.2.1.3), encoded by WP_042047283.1.

Starch metabolism
- 199 H2O + Amylose (n=300 repeat units, alpha-1,4-glc) -> 100 D-Glucose + 100 Maltose in the extracellular space. Amylose hydrolysis by alpha-1,4-amylase, encoded by WP_042045960.1.

ATP-driven transport
- ATP [cytosol] + H2O [cytosol] + L-Arginine [extracellular space] -> ADP [cytosol] + L-Arginine [cytosol] + H+ [cytosol] + Phosphate [cytosol]. L-arginine transport via ABC system (EC 3.6.3.21), encoded by WP_042046005.1 and WP_042046006.1 and WP_042046008.1 and WP_042046010.1.
- ATP [cytosol] + H2O [cytosol] + L-Threonine [extracellular space] -> ADP [cytosol] + H+ [cytosol] + Phosphate [cytosol] + L-Threonine [cytosol]. L-threonine transport via ABC system, encoded by WP_042044911.1 and WP_042044912.1 and WP_042044913.1 and WP_042044914.1 and WP_042044918.1.

ARG transport
- Ornithine [cytosol] + L-Arginine [extracellular space] <-> L-Arginine [cytosol] + Ornithine [extracellular space]. Arginine/ornithine antiporter, encoded by WP_042048350.1.

Alternate Carbon and Nitrogen source, Amines and Polyamines Metabolism
- Betaine aldehyde + H2O + NADP+ -> Glycine betaine + 2 H+ + NADPH in the cytosol. Betaine-aldehyde dehydrogenase (EC 1.2.1.8), no gene assigned.

Cellulose Metabolism
- Phosphate + Cellobiose <-> D-Glucose 1-phosphate + D-Glucose in the cytosol. Cellobiose phosphorylase (EC 2.4.1.20), no gene assigned.

Other Amino Acid Metabolism
- Choline + NAD+ -> Betaine aldehyde + H+ + NADH in the cytosol. Choline dehydrogenase (EC 1.1.1.1), encoded by WP_042047179.1 or WP_084214732.1.

4 hydroxyphenylacetate catabolism
- O2 + 3-4-Dihydroxyphenylacetate -> H+ + 2-Hydroxy-5-carboxymethylmuconate-Semialdehyde in the cytosol. 3 4 dihydroxyphenylacetate 2 3 dioxygenase (EC 1.13.11.15), no gene assigned.
- H2O + NAD+ + 2-Hydroxy-5-carboxymethylmuconate-Semialdehyde -> 2 H+ + NADH + 5-Carboxymethyl-2-hydroxymuconate in the cytosol. 4 carboxy 2 hydroxymuconate 6 semialdehyde dehydrogenase (EC 1.2.1.60), no gene assigned.

Nucleotides
- CMP + CTP <-> 2 CDP in the cytosol. Adenylate kinase, encoded by WP_042044701.1.
- CTP + DCMP <-> CDP + DCDP in the cytosol. Adenylate kinase, encoded by WP_042044701.1.

UTP/CTP de novo Synthesis
- (S)-Dihydroorotate + Menaquinone 6 <-> Orotate + Menaquinol 6 in the cytosol. DHORD3 (EC 1.3.3.1), no gene assigned.

Riboflavin metabolism
- GTP + 3 H2O -> Formate + 2 H+ + Diphosphate + 2 5 Diamino 6 hydroxy 4 5 phosphoribosylamino pyrimidine in the cytosol. GTP cyclohydrolase II, encoded by WP_042044648.1 or WP_042046634.1.
- H+ + H2O + 2 5 Diamino 6 hydroxy 4 5 phosphoribosylamino pyrimidine -> 5-Amino-6-(5'-phosphoribosylamino)uracil + Ammonium in the cytosol. Diaminohydroxyphosphoribosylaminopyrimidine deaminase, no gene assigned.

Tetrahydrobiopterin
- H+ + NADH + 6,7-Dihydrobiopterin -> NAD+ + Tetrahydrobiopterin in the cytosol. 6,7-dihydropteridine reductase (EC 1.5.1.34), no gene assigned.

Fatty acid activation
- ATP + CoA + Hexadecanoate (n-C16:0) -> AMP + Palmitoyl-CoA (n-C16:0CoA) + Diphosphate in the cytosol. Fatty acid  CoA ligase  hexadecanoate (EC 6.2.1.3), encoded by WP_042045582.1 or WP_042046525.1.

Phosphate and sulfur
- Methanesulfonate + O2 + Flavin mononucleotide reduced -> Formaldehyde + FMN + H+ + H2O + Sulfite in the cytosol. FmnRD dependent monooxygenase  methanesulfonate, no gene assigned.
- 4 H+ + 3 NADPH + Sulfite -> 3 H2O + Hydrogen sulfide + 3 NADP+ in the cytosol. Sulfite reductase  NADPH2 (EC 1.8.1.2), encoded by WP_042047677.1.

Iron uptake and metabolism
- 2 Flavodoxin semi oxidized + NADPH -> 2 Flavodoxin reduced + H+ + NADP+ in the cytosol. Flavodoxin reductase (NADPH), encoded by (WP_042045412.1 and WP_042047511.1) or (WP_042045412.1 and WP_042048691.1).

Membrane bioenergetics
- FMN + H+ + NADPH -> NADP+ + Flavin mononucleotide reduced in the cytosol. FMN reductase  NADPH dependent, encoded by WP_042045640.1.

Glycogen Metabolism
- 1124 H2O + Glycogen (n=1500 repeat units) (glc alpha 1,4/6 glc) -> 750 D-Glucose + 375 Maltose in the extracellular space. Glycogen hydrolysis by samylases, encoded by WP_042045960.1.

Glyoxylate and dicarboxylate metabolism
- Glycolate + O2 -> Glyoxylate + Hydrogen peroxide in the cytosol. Glycolate oxidase (EC 1.1.3.15), encoded by WP_042048356.1.
- Glyoxylate + L-Serine <-> Glycine + Hydroxypyruvate in the cytosol. Serine-glyoxilate aminotransferase (EC 2.6.1.45), no gene assigned.

Calvin cycle/Pentose phosphate pathway
- (R)-S-Lactoylglutathione <-> Reduced glutathione + Methylglyoxal in the cytosol. Glyoxalase I; Ni-dependent (EC 4.4.1.5), encoded by WP_042048157.1.

Glutathione metabolism
- 2 Reduced glutathione + Hydrogen peroxide -> Oxidized glutathione + 2 H2O in the cytosol. Glutathione peridoxase (EC 1.11.1.9), encoded by WP_042044922.1 or WP_042047286.1.

Nitrite metabolism
- 2 H+ + NADH + Hydroxylamine -> H2O + NAD+ + Ammonium in the cytosol. Hydroxylamine reductase (EC 1.7.99.1), encoded by WP_042047824.1.

Butanoate metabolism
- CO2 + H2O <-> H+ + Bicarbonate in the cytosol. HCO3 equilibration reaction (EC 4.2.1.1), encoded by WP_042045413.1 or WP_042047994.1 (can also be spontaneous).

Energy Metabolism
- 2 H+ [cytosol] + H2 [cytosol] + Menaquinone 8 [cytosol] -> Menaquinol 8 [cytosol] + 2 H+ [extracellular space]. Hydrogenase (menaquinone8: 2 protons), encoded by WP_042044496.1 and WP_042044499.1.

Citrate cycle (TCA cycle)
- Isocitrate + NAD+ <-> 2-Oxoglutarate + CO2 + NADH in the cytosol. Isocitrate dehydrogenase (NAD) (EC 1.1.1.41), encoded by WP_042045108.1.

Respiratory chain
- D-Lactate + Menaquinone 6 -> Pyruvate + Menaquinol 6 in the cytosol. LDH D1, encoded by WP_042048356.1.

Starch and sucrose metabolism
- H2O + Maltose -> 2 D-Glucose in the cytosol. Alpha glucosidase (EC 3.2.1.20), encoded by WP_042045960.1.

Fructose and mannose metabolism
- GTP + H+ + D-Mannose 1-phosphate -> GDP-D-mannose + Diphosphate in the cytosol. Mannose 1 phosphate guanylyltransferase (EC 2.7.7.13), encoded by WP_042044770.1 or WP_042044998.1.

Nucleotide Metabolism
- H+ + H2O + 5-Methylcytosine <-> Ammonium + Thymine in the cytosol. 5-Methylcytosine aminohydrolase (EC 3.5.4.1), encoded by WP_042047518.1.

Polyprenyl Metabolism
- 2-C-methyl-D-erythritol 2,4-cyclodiphosphate + H+ -> 1-hydroxy-2-methyl-2-(E)-butenyl 4-diphosphate + H2O in the cytosol. 2C-methyl-D-erythritol 2,4 cyclodiphosphate dehydratase, encoded by WP_042047006.1.

Inositol phosphate metabolism
- D-Glucose 6-phosphate -> 1D-myo-Inositol 1-phosphate in the cytosol. Myo Inositol 1 phosphate synthase (EC 5.5.1.4), no gene assigned.

Inositol Metabolism
- CoA + Malonate semialdehyde + NAD+ -> Acetyl-CoA + CO2 + NADH in the cytosol. Methylmalonate-semialdehyde dehydrogenase (malonic semialdehyde) (EC 1.2.1.27), encoded by WP_042048136.1.

Other
- H+ + Ammonia <-> Ammonium in the cytosol. Ammomnium proton dissociation, spontaneous (no gene).

Biomass and maintenance functions
- ATP + H2O -> ADP + H+ + Phosphate in the cytosol. Nucleoside-triphosphatase (ATP) (EC 3.6.4.9), encoded by WP_042046777.1 or WP_042047778.1 or WP_084214679.1.
- ATP + H2O -> ADP + H+ + Phosphate in the cytosol. ATP maintenance requirement (EC 3.6.1.15, 3.6.1.3, 3.6.1.5), spontaneous (no gene).

Pyrimidine metabolism
- H2O + UTP -> H+ + Phosphate + UDP in the cytosol. Nucleoside-triphosphatase (UTP) (EC 3.6.1.5), encoded by WP_052449439.1.

Nitrate Reduction Pathway
- 5 H+ + Nitrite + 2 Ferredoxin (reduced form 4:2) -> H2O + 2 Ferredoxin (oxidized form 4:2) + Hydroxylamine in the cytosol. Nitrite Reductase (hydroxylamine forming), no gene assigned.

Amino acids and related molecules
- Carbamoyl phosphate + L Ornithine <-> L-Citrulline + H+ + Phosphate in the cytosol. Ornithine carbamoyltransferase (EC 2.1.3.3), encoded by WP_042046241.1.
- L-Cysteine + H2O -> H+ + Hydrogen sulfide + Ammonium + Pyruvate in the cytosol. Tryptophanase  L cysteine (EC 4.4.1.1, 4.4.1.28, 4.4.1.8), encoded by WP_042046142.1.

Amino Acid Metabolism
- N2-Acetyl-L-ornithine + L-Glutamate <-> N-Acetyl-L-glutamate + Ornithine in the cytosol. Ornithine transacetylase (EC 2.3.1.35), encoded by WP_042048381.1.
- L-Homoserine + O-Phospho-L-serine -> O-Phospho-L-homoserine + L-Serine in the cytosol. Phosphoserine:homoserine phosphotransferase, encoded by WP_042045926.1.

Gluconeogenesis
- H+ + Pyruvate + Lipoamide -> CO2 + S-Acetyldihydrolipoamide in the cytosol. Pyruvate dehydrogenase (lipoamide) (EC 1.2.4.1), no gene assigned.
- CoA + S-Acetyldihydrolipoamide <-> Acetyl-CoA + Dihydrolipoamide in the cytosol. Pyruvate dehydrogenase (dihydrolipoamide) reversible (EC 2.3.1.12), encoded by WP_042048642.1.

TCA cycle
- NAD+ + Dihydrolipoamide -> H+ + NADH + Lipoamide in the cytosol. Pyruvate dehydrogenase (dihydrolipoamide dehydrogenase) reversible (EC 1.8.1.4), encoded by WP_042044851.1.

Homogentisate Pathway
- O2 + L-Phenylalanine + Tetrahydrobiopterin -> H2O + L-Tyrosine + 6,7-Dihydrobiopterin in the cytosol. L-Phenylalanine,tetrahydrobiopterin:oxygen oxidoreductase (4-hydroxylating) Phenylalanine, tyrosine and tryptophan biosynthesis EC:1.14.16.1, encoded by WP_042046535.1.

Respiration
- ATP + Diphosphate -> ADP + Inorganic triphosphate in the cytosol. Polyphosphate kinase, encoded by WP_042045744.1.
- ATP + Phosphate -> ADP + Diphosphate in the cytosol. Polyphosphate kinase, encoded by WP_042045744.1.

Vitamin B6 metabolism
- O2 + Pyridoxine -> Hydrogen peroxide + Pyridoxal in the cytosol. Pyridoxine oxidase (EC 1.4.3.5), encoded by WP_042044974.1.

Raffinose Metabolism
- H2O + Raffinose -> D-Fructose + Melibiose in the cytosol. Raffinose hydrolyzing enzyme (EC 3.2.1.26), encoded by WP_084214779.1.

Alternate Carbon source
- H2O + Raffinose -> D-Fructose + Melibiose in the periplasm. Raffinose hydrolase (EC 3.2.1.26), no gene assigned.

Oxidoreduction of electron transfer metabolites
- H+ + NADPH + Succinyl-CoA <-> CoA + NADP+ + Succinic semialdehyde in the cytosol. Succinyl-coA reductase (NADPH) (EC 1.2.1.76), encoded by WP_042046689.1.

FUM transport
- Succinate [cytosol] + Fumarate [extracellular space] <-> Fumarate [cytosol] + Succinate [extracellular space]. Succinate:fumarate antiporter, encoded by WP_042045091.1 or WP_042045193.1.

Lipopolysaccharide biosynthesis
- DTDP-L-rhamnose + NADP+ <-> DTDP-4-dehydro-6-deoxy-L-mannose + H+ + NADPH in the cytosol. DTDP-4-dehydrorhamnose reductase (EC 1.1.1.133), no gene assigned.

Cofactor and Prosthetic Group Metabolism
- Hydrogen peroxide + Reduced thioredoxin -> 2 H2O + Oxidized thioredoxin in the cytosol. Hydrogen peroxide reductase (thioredoxin) (EC 1.11.1.16), encoded by (WP_042045180.1 and WP_042046800.1) or (WP_042046800.1 and WP_042047643.1).

Nucleotide interconversion
- DUMP + Reduced FMN + 5,10-Methylenetetrahydrofolate -> DTMP + FMN + 5,6,7,8-Tetrahydrofolate in the cytosol. TMDSf (EC 2.1.1.45), no gene assigned.

Tryptophan metabolism
- 2-Oxoglutarate + L-Tryptophan <-> L-Glutamate + Indolepyruvate in the cytosol. Tryptophan transaminase (EC 2.6.1.27), encoded by WP_042045973.1 or WP_042046752.1 or WP_042048372.1.

Aminosugar metabolism
- H2O + UDP-N-acetyl-D-glucosamine -> N-Acetyl-D-mannosamine + H+ + UDP in the cytosol. UDP-N-acetyl-D-glucosamine 2-epimerase (Hydrolysis) (EC 5.1.3.7), encoded by WP_042044779.1.